One subsystem of fwgem Scytosiphon promiscuus MALE, a genome-scale metabolic model of Scytosiphon promiscuus: 5 reactions and 18 genes.

1. ATP:D-fructose 6-phosphotransferase
   β-D-fructofuranose + ATP => H+ + β-D-fructofuranose 6-phosphate + ADP  (cytosol)
   Genes: (S_promiscuus_M_contig28_8276_1) or (S_promiscuus_M_contig13_2417_1) or (S_promiscuus_M_contig5_14875_1) or (S_promiscuus_M_contig13_2417_1 and S_promiscuus_M_contig13_2418_1)

2. beta-D-Glucose 6-phosphate ketol-isomerase
   α-D-glucose 6-phosphate <=> β-D-fructofuranose 6-phosphate  (cytosol)
   Genes: (S_promiscuus_M_contig46_13898_1) or (S_promiscuus_M_contig12_1845_1) or (S_promiscuus_M_contig18_4293_1) or (S_promiscuus_M_contig46_13898_1 and S_promiscuus_M_contig12_1845_1)

3. UTP:alpha-D-glucose-1-phosphate uridylyltransferase
   UTP + α-D-glucopyranose 1-phosphate + H+ <=> UDP-α-D-glucose + diphosphate  (cytosol)
   Genes: (S_promiscuus_M_contig25_7391_1) or (S_promiscuus_M_contig5_14784_1) or (S_promiscuus_M_contig23_6792_1) or (S_promiscuus_M_contig31_9950_1) or (S_promiscuus_M_contig20_5825_1)

4. Sucrose synthase
   UDP-α-D-glucose + β-D-fructofuranose <=> sucrose + UDP + H+  (cytosol)
   Genes: (S_promiscuus_M_contig27_7902_1) or (S_promiscuus_M_contig27_8001_1)

5. alpha-D-Glucose 1-phosphate 1,6-phosphomutase
   α-D-glucopyranose 1-phosphate <=> D-glucopyranose 6-phosphate  (cytosol)
   Genes: (S_promiscuus_M_contig2_5103_1) or (S_promiscuus_M_contig21_6187_1) or (S_promiscuus_M_contig23_6792_1) or (S_promiscuus_M_contig9_19002_1) or (S_promiscuus_M_contig74_17720_1)

Genes: S_promiscuus_M_contig28_8276_1, S_promiscuus_M_contig13_2417_1, S_promiscuus_M_contig5_14875_1, S_promiscuus_M_contig13_2418_1, S_promiscuus_M_contig25_7391_1, S_promiscuus_M_contig5_14784_1, S_promiscuus_M_contig23_6792_1, S_promiscuus_M_contig31_9950_1, S_promiscuus_M_contig20_5825_1, S_promiscuus_M_contig46_13898_1, S_promiscuus_M_contig12_1845_1, S_promiscuus_M_contig18_4293_1, S_promiscuus_M_contig2_5103_1, S_promiscuus_M_contig21_6187_1, S_promiscuus_M_contig9_19002_1, S_promiscuus_M_contig74_17720_1, S_promiscuus_M_contig27_7902_1, S_promiscuus_M_contig27_8001_1

Subsystem: sucrose degradation II (sucrose synthase)